Sulfur relay system - Bifidobacterium bifidum S17
KEGG pathway bbi04122
Organism: Bifidobacterium bifidum S17 (Prokaryotes > Bacteria > Actinomycetota > Bifidobacterium)
Projected from a reference pathway through KEGG orthologs, so not all of it need apply to this organism.
Class: Genetic Information Processing > Folding, sorting and degradation

Ubiquitin and ubiquitin-like proteins (Ubls) are signalling messengers that control many cellular functions, such as cell proliferation, apoptosis, and DNA repair. It is suggested that Ub-protein modification evolved from prokaryotic sulfurtransfer systems. Molybdenum cofactor (Moco) and thiamin are sulfur-containing cofactors whose biosynthesis includes a key sulfur transfer step that uses unique sulfur carrier proteins, MoaD and ThiS. Ubiquitin, MoaD, and ThiS are all structurally related proteins whose C-termini are activated through adenylation by homologous E1-like enzymes. s2T biosynthesis may share similar chemistry with Moco and thiamin synthesis. In Saccharomyces cerevisiae, Urm1 and Uba4 function as part of a ubl protein conjugation system, though they have sequence homology to bacterial sulfur-transfer enzymes and the ability to function in sulfur transfer.

## Genes
* iscS (BBIF_0626): Cysteine desulfurase [K04487; EC 2.8.1.7]
* thiS (BBIF_1712): ThiS protein [K03154]
